Pentose phosphate pathway in Stenotrophomonas terrae

Class: Carbohydrate degradation. Proteins placed by automatic annotation (unreviewed entries).

Sub-pathway: D-ribose 5-phosphate from D-ribulose 5-phosphate (non-oxidative stage)
Step 1 of 1: ribose-5-phosphate isomerase (EC 5.3.1.6). Genes: rpiA (ABB27_12475, A0A0R0CM87)
  aldehydo-D-ribose 5-phosphate = D-ribulose 5-phosphate [RHEA:14657]

Sub-pathway: D-glyceraldehyde 3-phosphate and beta-D-fructose 6-phosphate from D-ribose 5-phosphate and D-xylulose 5-phosphate (non-oxidative stage)
Step 2 of 3: transaldolase (EC 2.2.1.2). Genes: ABB27_13300 (A0A0R0CAK5)
  D-sedoheptulose 7-phosphate + D-glyceraldehyde 3-phosphate = D-erythrose 4-phosphate + beta-D-fructose 6-phosphate [RHEA:17053]

Sub-pathway: D-ribulose 5-phosphate from D-glucose 6-phosphate (oxidative stage)
Step 1 of 3: glucose-6-phosphate dehydrogenase (NADP(+)) (EC 1.1.1.49); glucose-6-phosphate dehydrogenase [NAD(P)(+)] (EC 1.1.1.363). Genes: zwf (ABB27_00125, A0A0R0D1A1)
  D-glucose 6-phosphate + NADP(+) = 6-phospho-D-glucono-1,5-lactone + NADPH + H(+) [RHEA:15841]
Step 2 of 3: 6-phosphogluconolactonase (EC 3.1.1.31). Genes: pgl (ABB27_00135, A0A0R0D3X8)
  6-phospho-D-glucono-1,5-lactone + H2O = 6-phospho-D-gluconate + H(+) [RHEA:12556]

Not placed at a step:
Other members. Genes: ABB27_05160 (A0A0R0CW25)
